A KEGG organism pathway
Organism: Geomonas paludis (Prokaryotes > Bacteria > Thermodesulfobacteriota > Geomonas)
Derived from the reference map by orthology, which does not show that the pathway is active here.

## Reaction sequence 1
(1) Pyruvate + Thiamin diphosphate => 2-(alpha-Hydroxyethyl)thiamine diphosphate. Pyruvate + Thiamin diphosphate <=> 2-(alpha-Hydroxyethyl)thiamine diphosphate + CO2 (R00014, EC 1.2.4.1). Catalysed by pyruvate dehydrogenase E1 component subunit alpha: pdhA (M1B72_10395), pdhA (M1B72_19445); pyruvate dehydrogenase E1 component subunit beta: M1B72_10415, M1B72_19440.
(2) 2-(alpha-Hydroxyethyl)thiamine diphosphate + Enzyme N6-(lipoyl)lysine <=> [Dihydrolipoyllysine-residue acetyltransferase] S-acetyldihydrolipoyllysine + Thiamin diphosphate (R03270, EC 1.2.4.1). Catalysed by pyruvate dehydrogenase E1 component subunit alpha: pdhA; pyruvate dehydrogenase E1 component subunit beta: M1B72_10415, M1B72_19440.
(3) [Dihydrolipoyllysine-residue acetyltransferase] S-acetyldihydrolipoyllysine <=> Acetyl-CoA + Enzyme N6-(dihydrolipoyl)lysine. Acetyl-CoA + Enzyme N6-(dihydrolipoyl)lysine <=> CoA + [Dihydrolipoyllysine-residue acetyltransferase] S-acetyldihydrolipoyllysine (R02569, EC 2.3.1.12). Catalysed by pyruvate dehydrogenase E2 component (dihydrolipoyllysine-residue acetyltransferase): M1B72_10420, M1B72_19435.
- Alternative to steps 1-3: Pyruvate => Acetyl-CoA. Pyruvate + CoA + NAD+ <=> Acetyl-CoA + CO2 + NADH + H+ (R00209, EC 1.2.1.104). Catalysed by pyruvate dehydrogenase E1 component subunit alpha: pdhA; pyruvate dehydrogenase E1 component subunit beta: M1B72_10415, M1B72_19440; dihydrolipoyl dehydrogenase: lpdA (M1B72_18140); pyruvate dehydrogenase E2 component (dihydrolipoyllysine-residue acetyltransferase): M1B72_10420, M1B72_19435. Alternatively: 2 Reduced ferredoxin + Acetyl-CoA + CO2 + 2 H+ <=> 2 Oxidized ferredoxin + Pyruvate + CoA (R01196, EC 1.2.7.1, 1.2.7.11). Catalysed by pyruvate ferredoxin oxidoreductase alpha subunit: M1B72_17805; pyruvate ferredoxin oxidoreductase beta subunit: M1B72_17800; 2-oxoglutarate/2-oxoacid ferredoxin oxidoreductase subunit alpha: M1B72_14665, M1B72_15550; 2-oxoglutarate/2-oxoacid ferredoxin oxidoreductase subunit beta: M1B72_14660, M1B72_15545; pyruvate-ferredoxin/flavodoxin oxidoreductase: nifJ (M1B72_00320), nifJ (M1B72_16325), nifJ (M1B72_21315). Alternatively: Pyruvate + CoA + Oxidized flavodoxin <=> Acetyl-CoA + CO2 + Reduced flavodoxin (R10866, EC 1.2.8.1). Catalysed by pyruvate-ferredoxin/flavodoxin oxidoreductase: nifJ.
(4) Enzyme N6-(dihydrolipoyl)lysine <=> Enzyme N6-(lipoyl)lysine. Enzyme N6-(dihydrolipoyl)lysine + NAD+ <=> Enzyme N6-(lipoyl)lysine + NADH + H+ (R07618, EC 1.8.1.4). Catalysed by dihydrolipoyl dehydrogenase: lpdA.

## Reaction sequence 2
(1) Acetyl-CoA <=> Acetyl phosphate. Acetyl-CoA + Orthophosphate <=> CoA + Acetyl phosphate (R00230, EC 2.3.1.8). Catalysed by phosphate acetyltransferase: pta (M1B72_10305).
(2) Acetyl phosphate <=> Acetate. ATP + Acetate <=> ADP + Acetyl phosphate (R00315, EC 2.7.2.1). Catalysed by acetate kinase: M1B72_10300, M1B72_20100.

## Reaction sequence 3
(1) Phosphoenolpyruvate + CO2 => Oxaloacetate. Orthophosphate + Oxaloacetate <=> H2O + Phosphoenolpyruvate + CO2 (R00345, EC 4.1.1.31). Catalysed by phosphoenolpyruvate carboxylase: M1B72_20905.
(2) Oxaloacetate <=> (S)-Malate. (S)-Malate + NAD+ <=> Oxaloacetate + NADH + H+ (R00342, EC 1.1.1.37). Catalysed by malate dehydrogenase: mdh (M1B72_14675).

## Reaction sequence 4
(1) (S)-Malate <=> Pyruvate + CO2. (S)-Malate + NADP+ <=> Pyruvate + CO2 + NADPH + H+ (R00216, EC 1.1.1.40). Catalysed by malate dehydrogenase (oxaloacetate-decarboxylating)(NADP+): M1B72_06325, M1B72_09375, M1B72_16345.
(2) Pyruvate <=> Phosphoenolpyruvate. ATP + Pyruvate + Orthophosphate <=> AMP + Phosphoenolpyruvate + Diphosphate (R00206, EC 2.7.9.1). Catalysed by pyruvate, orthophosphate dikinase: ppdK (M1B72_18470).

## Further reactions
- Phosphoenolpyruvate => Pyruvate. ATP + Pyruvate <=> ADP + Phosphoenolpyruvate (R00200, EC 2.7.1.40). Catalysed by pyruvate kinase: pyk (M1B72_16260).
- Acetyl phosphate => Acetate. Acetyl phosphate + H2O <=> Acetate + Orthophosphate (R00317, EC 3.6.1.7). Catalysed by acylphosphatase: M1B72_17235.
- Acetyl-CoA => Acetate. Acetyl-CoA + H2O <=> CoA + Acetate (R00227, EC 3.1.2.1). Catalysed by acetyl-CoA hydrolase: M1B72_01095, M1B72_19400.
- Acetate <=> Acetyl adenylate. ATP + Acetate <=> Diphosphate + Acetyl adenylate (R00316, EC 6.2.1.1). Catalysed by acetyl-CoA synthetase: M1B72_05085.
- Acetyl adenylate <=> Acetyl-CoA. Acetyl adenylate + CoA <=> AMP + Acetyl-CoA (R00236, EC 6.2.1.1). Catalysed by acetyl-CoA synthetase: M1B72_05085.
- Acetyl-CoA => Acetoacetyl-CoA. 2 Acetyl-CoA <=> CoA + Acetoacetyl-CoA (R00238, EC 2.3.1.9). Catalysed by acetyl-CoA C-acetyltransferase: M1B72_06795, M1B72_14310.
- Acetyl-CoA => (R)-2-Hydroxybutane-1,2,4-tricarboxylate. Acetyl-CoA + H2O + 2-Oxoglutarate <=> (R)-2-Hydroxybutane-1,2,4-tricarboxylate + CoA (R00271, EC 2.3.3.14). Catalysed by homocitrate synthase NifV: nifV (M1B72_11410).
- Pyruvate => Oxaloacetate. ATP + Pyruvate + HCO3- <=> ADP + Orthophosphate + Oxaloacetate (R00344, EC 6.4.1.1). Catalysed by pyruvate carboxylase: M1B72_20585.
- Pyruvate => Acetate. Pyruvate + Ubiquinone + H2O <=> Acetate + Ubiquinol + CO2 (R03145, EC 1.2.5.1). Catalysed by pyruvate dehydrogenase (quinone): M1B72_21710.
- Acetyl-CoA => Malonyl-CoA. ATP + Acetyl-CoA + HCO3- <=> ADP + Orthophosphate + Malonyl-CoA (R00742, EC 6.4.1.2). Catalysed by acetyl-CoA carboxylase, biotin carboxylase subunit: accC (M1B72_07700); acetyl-CoA carboxylase carboxyl transferase subunit alpha: M1B72_15585; acetyl-CoA carboxylase carboxyl transferase subunit beta: accD (M1B72_16960); acetyl-CoA carboxylase biotin carboxyl carrier protein: accB (M1B72_07695).
- Acetyl-CoA => alpha-Isopropylmalate. alpha-Isopropylmalate + CoA <=> Acetyl-CoA + 3-Methyl-2-oxobutanoic acid + H2O (R01213, EC 2.3.3.13). Catalysed by 2-isopropylmalate synthase: cimA (M1B72_06035), M1B72_13930.
- Oxaloacetate <=> Phosphoenolpyruvate. ATP + Oxaloacetate <=> ADP + Phosphoenolpyruvate + CO2 (R00341, EC 4.1.1.49). Catalysed by phosphoenolpyruvate carboxykinase (ATP): pckA (M1B72_18010).
- Phosphoenolpyruvate => Pyruvate. Nucleoside triphosphate + Pyruvate <=> NDP + Phosphoenolpyruvate (R02320, EC 2.7.1.40). Catalysed by pyruvate kinase: pyk.
- Oxaloacetate <=> Phosphoenolpyruvate. GTP + Oxaloacetate <=> GDP + Phosphoenolpyruvate + CO2 (R00431, EC 4.1.1.32). Catalysed by phosphoenolpyruvate carboxykinase (GTP): M1B72_18005.
- Oxaloacetate <=> Phosphoenolpyruvate. ITP + Oxaloacetate <=> IDP + Phosphoenolpyruvate + CO2 (R00726, EC 4.1.1.32). Catalysed by phosphoenolpyruvate carboxykinase (GTP): M1B72_18005.
- (S)-Malate <=> Fumarate. (S)-Malate <=> Fumarate + H2O (R01082, EC 4.2.1.2). Catalysed by fumarate hydratase, class I: M1B72_04155.
- Fumarate => Succinate. Succinate + 2 Ferricytochrome c <=> Fumarate + 2 Ferrocytochrome c (R13137, EC 1.3.2.4). Catalysed by fumarate reductase (cytochrome): M1B72_00310, M1B72_19080.
- (S)-Lactate <=> (R)-Lactate (R01450, EC 5.1.2.1). Catalysed by lactate racemase: larA (M1B72_18880).
- Ethanol <=> Acetaldehyde. Ethanol + NADP+ <=> Acetaldehyde + NADPH + H+ (R00746, EC 1.1.1.2). Catalysed by alcohol dehydrogenase (NADP+): M1B72_19725.
- Ethanol <=> Acetaldehyde. Ethanol + NAD+ <=> Acetaldehyde + NADH + H+ (R00754, EC 1.1.1.1). Catalysed by alcohol dehydrogenase: M1B72_06475.
- (R)-S-Lactoylglutathione => (R)-Lactate. (R)-S-Lactoylglutathione + H2O <=> Glutathione + (R)-Lactate (R01736, EC 3.1.2.6). Catalysed by hydroxyacylglutathione hydrolase: M1B72_08230.

The pathway described above: Pyruvate metabolism - Geomonas paludis
KEGG pathway gpl00620
Class: Metabolism > Carbohydrate metabolism

## Modules complete in this genome
- Phosphate acetyltransferase-acetate kinase pathway, acetyl-CoA => acetate (M00579)
- CAM (Crassulacean acid metabolism), dark (M00168)
- Pyruvate oxidation, pyruvate => acetyl-CoA (M00307)
- CAM (Crassulacean acid metabolism), light (M00169)
